Organism: Komagataeibacter sucrofermentans. Proteins placed by automatic annotation (unreviewed entries).

Sub-pathway: CO(2) and NH(3) from urea (urease route)
Step 1 of 1: urease (EC 3.5.1.5). Genes: ureA (CFR77_03215, A0A318QSS8), ureB (CFR77_03220, A0A318QSV8), ureC (CFR77_03225, A0A318R3E0)
  urea + 2 H2O + H(+) = hydrogencarbonate + 2 NH4(+) [RHEA:20557]

Pathway: urea degradation (nitrogen metabolism) in Komagataeibacter sucrofermentans.
